Cysteine and methionine metabolism - Methanosarcina lacustris
KEGG pathway mls00270
Organism: Methanosarcina lacustris (Prokaryotes > Archaea > Methanobacteriota > Methanosarcina)
The steps and any description are KEGG's general ones. This genome's genes are matched to them by orthology.
Class: Metabolism > Amino acid metabolism

Cysteine and methionine are sulfur-containing amino acids. Cysteine is synthesized from serine through different pathways in different organism groups. In bacteria and plants, cysteine is converted from serine (via acetylserine) by transfer of hydrogen sulfide. In animals, methionine-derived homocysteine is used as sulfur source and its condensation product with serine (cystathionine) is converted to cysteine. Cysteine is metabolized to pyruvate in multiple routes. Methionine is an essential amino acid, which animals cannot synthesize. In bacteria and plants, methionine is synthesized from aspartate. S-Adenosylmethionine (SAM), synthesized from methionine and ATP, is a methyl group donor in many important transfer reactions including DNA methylation for regulation of gene expression. SAM may also be used to regenerate methionine in the methionine salvage pathway.

[Methionine biosynthesis, aspartate => homoserine => methionine (module M00017, partly present)]
1) L-Aspartate => 4-Phospho-L-aspartate. ATP + L-Aspartate <=> ADP + 4-Phospho-L-aspartate (R00480, EC 2.7.2.4). Catalysed by aspartate kinase: MSLAZ_3188.
2) 4-Phospho-L-aspartate => L-Aspartate 4-semialdehyde. L-Aspartate 4-semialdehyde + Orthophosphate + NADP+ <=> 4-Phospho-L-aspartate + NADPH + H+ (R02291, EC 1.2.1.11). Catalysed by aspartate-semialdehyde dehydrogenase: MSLAZ_0185.
3) L-Aspartate 4-semialdehyde <=> L-Homoserine. L-Homoserine + NAD+ <=> L-Aspartate 4-semialdehyde + NADH + H+ (R01773, EC 1.1.1.3). Catalysed by homoserine dehydrogenase: MSLAZ_0930. Alternatively: L-Homoserine + NADP+ <=> L-Aspartate 4-semialdehyde + NADPH + H+ (R01775, EC 1.1.1.3). Catalysed by homoserine dehydrogenase: MSLAZ_0930.
4) L-Homoserine <=> O-Succinyl-L-homoserine. Succinyl-CoA + L-Homoserine <=> CoA + O-Succinyl-L-homoserine (R01777, EC 2.3.1.46). Catalysed by homoserine O-acetyltransferase/O-succinyltransferase: MSLAZ_1705.
5) O-Succinyl-L-homoserine => L-Cystathionine. Reaction R03260. No gene is listed for this step.
6) From the product of step 3: L-Homoserine => O-Phospho-L-homoserine. Reaction R01771. No gene is listed for this step.
7) O-Phospho-L-homoserine => L-Cystathionine. Reaction R13363. No gene is listed for this step.
8) L-Cystathionine => L-Homocysteine. Reaction R01286. No gene is listed for this step.
9) L-Homocysteine => L-Methionine. 5-Methyltetrahydropteroyltri-L-glutamate + L-Homocysteine <=> Tetrahydropteroyltri-L-glutamate + L-Methionine (R04405, EC 2.1.1.14). Catalysed by 5-methyltetrahydropteroyltriglutamate--homocysteine methyltransferase: MSLAZ_3123, MSLAZ_3124.

[Further reactions]
  L-Methionine => S-Adenosyl-L-methionine. Orthophosphate + Diphosphate + S-Adenosyl-L-methionine <=> ATP + L-Methionine + H2O (R00177, EC 2.5.1.6). Catalysed by S-adenosylmethionine synthetase: MSLAZ_0116, MSLAZ_2514.
  S-Methyl-5-thio-D-ribose 1-phosphate <=> S-Methyl-5-thio-D-ribulose 1-phosphate (R04420, EC 5.3.1.23). Catalysed by methylthioribose-1-phosphate isomerase: MSLAZ_3142.
  L-Methionine => Methanethiol. L-Methionine + H2O <=> Methanethiol + Ammonia + 2-Oxobutanoate (R00654, EC 4.4.1.11). Catalysed by methionine-gamma-lyase: MSLAZ_1303.
  Methanethiol => L-Methionine. O-Acetyl-L-homoserine + Methanethiol <=> L-Methionine + Acetate (R00651, EC 2.5.1.49). Catalysed by O-acetylhomoserine (thiol)-lyase: MSLAZ_1704.
  5'-Methylthioadenosine => 5'-S-Methyl-5'-thioinosine. 5'-Methylthioadenosine + H2O <=> 5'-S-Methyl-5'-thioinosine + Ammonia (R09660, EC 3.5.4.31). Catalysed by 5-methylthioadenosine/S-adenosylhomocysteine deaminase: MSLAZ_0770.
  5'-S-Methyl-5'-thioinosine => S-Methyl-5-thio-D-ribose 1-phosphate. 5'-S-Methyl-5'-thioinosine + Orthophosphate <=> Hypoxanthine + S-Methyl-5-thio-D-ribose 1-phosphate (R09668, EC 2.4.2.44). Catalysed by 5'-methylthioinosine phosphorylase: MSLAZ_0805.
  L-Aspartate 4-semialdehyde => L-Homocysteine. Hydrogen sulfide + L-Aspartate 4-semialdehyde + 2 Reduced ferredoxin + 2 H+ <=> L-Homocysteine + H2O + 2 Oxidized ferredoxin (R12505, EC 2.8.1.16). Catalysed by L-aspartate semialdehyde sulfurtransferase: MSLAZ_2048; L-aspartate semialdehyde sulfurtransferase ferredoxin: MSLAZ_2049.
  L-Homocysteine => S-Inosyl-L-homocysteine. S-Inosyl-L-homocysteine + H2O <=> Inosine + L-Homocysteine (R12588, EC 3.13.1.9). Catalysed by S-inosyl-L-homocysteine hydrolase: MSLAZ_0771.
  S-Inosyl-L-homocysteine => S-Adenosyl-L-homocysteine. S-Adenosyl-L-homocysteine + H2O <=> S-Inosyl-L-homocysteine + Ammonia (R00193, EC 3.5.4.28). Catalysed by 5-methylthioadenosine/S-adenosylhomocysteine deaminase: MSLAZ_0770.
  L-Homoserine => O-Acetyl-L-homoserine. Acetyl-CoA + L-Homoserine <=> CoA + O-Acetyl-L-homoserine (R01776, EC 2.3.1.31). Catalysed by homoserine O-acetyltransferase/O-succinyltransferase: MSLAZ_1705.
  O-Acetyl-L-homoserine => L-Homocysteine. O-Acetyl-L-homoserine + Hydrogen sulfide <=> L-Homocysteine + Acetate (R01287, EC 2.5.1.49). Catalysed by O-acetylhomoserine (thiol)-lyase: MSLAZ_1704.
  O-Acetyl-L-homoserine => L-Homocysteine. O-Acetyl-L-homoserine + Thiosulfate + Thioredoxin + H+ <=> L-Homocysteine + Sulfite + Thioredoxin disulfide + Acetate (R02026). Catalysed by O-acetylhomoserine (thiol)-lyase: MSLAZ_1704.
  2-Oxobutanoate <=> (S)-2-Aminobutanoate. (S)-2-Aminobutanoate + 2-Oxoglutarate <=> 2-Oxobutanoate + L-Glutamate (R10991, EC 2.6.1.42). Catalysed by branched-chain amino acid aminotransferase: MSLAZ_2852.
  3-Sulfino-L-alanine => 3-Sulfinylpyruvate. 3-Sulfino-L-alanine + 2-Oxoglutarate <=> 3-Sulfinylpyruvate + L-Glutamate (R02619, EC 2.6.1.1). Catalysed by aspartate aminotransferase: MSLAZ_0968, MSLAZ_2046.
  L-Cysteine <=> Mercaptopyruvate. L-Cysteine + 2-Oxoglutarate <=> Mercaptopyruvate + Glutamate (R00896, EC 2.6.1.1). Catalysed by aspartate aminotransferase: MSLAZ_0968, MSLAZ_2046.
  L-Cysteate <=> 3-Sulfopyruvate. L-Cysteate + 2-Oxoglutarate <=> 3-Sulfopyruvate + L-Glutamate (R02433, EC 2.6.1.1). Catalysed by aspartate aminotransferase: MSLAZ_0968, MSLAZ_2046.
  O-Phospho-L-serine <=> 3-Phosphonooxypyruvate. O-Phospho-L-serine + 2-Oxoglutarate <=> 3-Phosphonooxypyruvate + L-Glutamate (R04173, EC 2.6.1.52). Catalysed by phosphoserine aminotransferase: MSLAZ_1937.
  3-Phosphonooxypyruvate <=> 3-Phospho-D-glycerate. 3-Phospho-D-glycerate + NAD+ <=> 3-Phosphonooxypyruvate + NADH + H+ (R01513, EC 1.1.1.95). Catalysed by D-3-phosphoglycerate dehydrogenase / 2-oxoglutarate reductase: MSLAZ_0328.
  (2R)-3-Sulfolactate <=> 3-Sulfopyruvate. (2R)-3-Sulfolactate + NAD+ <=> 3-Sulfopyruvate + NADH + H+ (R07136, EC 1.1.1.37). Catalysed by malate dehydrogenase: MSLAZ_2638.

[Compounds on the reference map, across all species]
S-Adenosyl-L-methionine; S-Adenosyl-L-homocysteine; Pyruvate; L-Alanine; L-Aspartate; Glutathione; Sulfate; L-Serine; L-Methionine; Sulfite; L-Cysteine; 2-Oxobutanoate; L-Homocysteine; 5'-Methylthioadenosine; 3-Phospho-D-glycerate; L-Homoserine; Hydrogen sulfide; Methanethiol; L-Aspartate 4-semialdehyde; L-Cystine; L-Cysteate; 3-Sulfino-L-alanine; D-Cysteine; Mercaptopyruvate; O-Acetyl-L-serine; O-Phospho-L-serine; O-Acetyl-L-homoserine; O-Phospho-L-homoserine; O-Succinyl-L-homoserine; S-Adenosylmethioninamine; 4-Methylthio-2-oxobutanoic acid; 1-Aminocyclopropane-1-carboxylate; L-Homocystine; Thiocysteine; Dehydroalanine; L-Cystathionine; (S)-2-Aminobutanoate; L-Methionine S-oxide; 4-Phospho-L-aspartate; 5-Methylthio-D-ribose; N-Formylmethionine; 3-Phosphonooxypyruvate; S-Inosyl-L-homocysteine; S-Ribosyl-L-homocysteine; S-Methyl-5-thio-D-ribose 1-phosphate; S-Methyl-5-thio-D-ribulose 1-phosphate; Nicotianamine; Aminoacyl-L-methionine; S-Glutathionyl-L-cysteine; 3-Sulfinylpyruvate; 3-Sulfopyruvate; 3-Mercaptolactate; S-Sulfo-L-cysteine; Ethylene; 3-(Methylthio)propanoate; Sulfur dioxide; 1-Deoxy-D-xylulose 5-phosphate; HSO3-; (S)-3-Sulfolactate; (2R)-3-Sulfolactate; 1,2-Dihydroxy-5-(methylthio)pent-1-en-3-one; 2,3-Diketo-5-methylthiopentyl-1-phosphate; 2-Hydroxy-3-keto-5-methylthiopentenyl-1-phosphate; N-Acyl-L-homoserine lactone; 5'-S-Methyl-5'-thioinosine; gamma-L-Glutamyl-L-2-aminobutyrate; Ophthalmate; S-Methyl-1-thio-D-xylulose 5-phosphate

[Related pathways]
  Glycolysis / Gluconeogenesis; Alanine, aspartate and glutamate metabolism; Glycine, serine and threonine metabolism; Valine, leucine and isoleucine biosynthesis; Taurine and hypotaurine metabolism; Glutathione metabolism; Pyruvate metabolism; Propanoate metabolism; Pantothenate and CoA biosynthesis; Terpenoid backbone biosynthesis; Sulfur metabolism
